MapMan bin: Vesicle trafficking > endocytic trafficking > Retromer-mediated protein recycling > BLOC-1 regulatory complex > component BLOS1
Species: Brassica oleracea
Database: MapMan bin assignment (PLAZA 5.0)
Identifier: 22.4.2.4.1
Parent bin: Vesicle trafficking > endocytic trafficking > Retromer-mediated protein recycling > BLOC-1 regulatory complex

Genes assigned to this bin (1):
- BolC3t14376H
